A KEGG organism pathway
Organism: Halotia branconii (Prokaryotes > Bacteria > Cyanobacteriota > Halotia)
Genes are placed on KEGG's reference pathway by orthology. The organism may not use every step.

[Reaction sequence 1]
1. L-Aspartate => 4-Phospho-L-aspartate. ATP + L-Aspartate <=> ADP + 4-Phospho-L-aspartate (R00480, EC 2.7.2.4). Catalysed by aspartate kinase: QI031_06640.
2. 4-Phospho-L-aspartate => L-Aspartate 4-semialdehyde. L-Aspartate 4-semialdehyde + Orthophosphate + NADP+ <=> 4-Phospho-L-aspartate + NADPH + H+ (R02291, EC 1.2.1.11). Catalysed by aspartate-semialdehyde dehydrogenase: QI031_03865.
3. L-Aspartate 4-semialdehyde => (2S,4S)-4-Hydroxy-2,3,4,5-tetrahydrodipicolinate. L-Aspartate 4-semialdehyde + Pyruvate <=> (2S,4S)-4-Hydroxy-2,3,4,5-tetrahydrodipicolinate + H2O (R10147, EC 4.3.3.7). Catalysed by 4-hydroxy-tetrahydrodipicolinate synthase: dapA (QI031_03860).
4. (2S,4S)-4-Hydroxy-2,3,4,5-tetrahydrodipicolinate => 2,3,4,5-Tetrahydrodipicolinate. 2,3,4,5-Tetrahydrodipicolinate + NAD+ + H2O <=> (2S,4S)-4-Hydroxy-2,3,4,5-tetrahydrodipicolinate + NADH + H+ (R04198, EC 1.17.1.8). Catalysed by 4-hydroxy-tetrahydrodipicolinate reductase: dapB (QI031_00775). Alternatively: 2,3,4,5-Tetrahydrodipicolinate + NADP+ + H2O <=> (2S,4S)-4-Hydroxy-2,3,4,5-tetrahydrodipicolinate + NADPH + H+ (R04199, EC 1.17.1.8). Catalysed by 4-hydroxy-tetrahydrodipicolinate reductase: dapB.
5. 2,3,4,5-Tetrahydrodipicolinate <=> LL-2,6-Diaminoheptanedioate. LL-2,6-Diaminoheptanedioate + 2-Oxoglutarate <=> 2,3,4,5-Tetrahydrodipicolinate + L-Glutamate + H2O (R07613, EC 2.6.1.83). Catalysed by LL-diaminopimelate aminotransferase: QI031_06410, QI031_13975.
6. LL-2,6-Diaminoheptanedioate <=> meso-2,6-Diaminoheptanedioate (R02735, EC 5.1.1.7). Catalysed by diaminopimelate epimerase: dapF (QI031_08595).
7. meso-2,6-Diaminoheptanedioate => L-Lysine. meso-2,6-Diaminoheptanedioate <=> L-Lysine + CO2 (R00451, EC 4.1.1.20). Catalysed by diaminopimelate decarboxylase: lysA (QI031_14980).

[Further reactions]
- N-Succinyl-2-L-amino-6-oxoheptanedioate <=> N-Succinyl-LL-2,6-diaminoheptanedioate. N-Succinyl-LL-2,6-diaminoheptanedioate + 2-Oxoglutarate <=> N-Succinyl-2-L-amino-6-oxoheptanedioate + L-Glutamate (R04475, EC 2.6.1.17). Catalysed by acetylornithine/N-succinyldiaminopimelate aminotransferase: QI031_05320.
- meso-2,6-Diaminoheptanedioate => UDP-N-acetylmuramoyl-L-alanyl-gamma-D-glutamyl-meso-2,6-diaminopimelate. ATP + UDP-N-acetylmuramoyl-L-alanyl-D-glutamate + meso-2,6-Diaminoheptanedioate <=> ADP + Orthophosphate + UDP-N-acetylmuramoyl-L-alanyl-gamma-D-glutamyl-meso-2,6-diaminopimelate (R02788, EC 6.3.2.13). Catalysed by UDP-N-acetylmuramoyl-L-alanyl-D-glutamate--2,6-diaminopimelate ligase: QI031_16015.
- UDP-N-acetylmuramoyl-L-alanyl-gamma-D-glutamyl-meso-2,6-diaminopimelate => UDP-N-acetylmuramoyl-L-alanyl-D-glutamyl-6-carboxy-L-lysyl-D-alanyl-D-alanine. ATP + UDP-N-acetylmuramoyl-L-alanyl-gamma-D-glutamyl-meso-2,6-diaminopimelate + D-Alanyl-D-alanine <=> ADP + Orthophosphate + UDP-N-acetylmuramoyl-L-alanyl-D-glutamyl-6-carboxy-L-lysyl-D-alanyl-D-alanine (R04617, EC 6.3.2.10). Catalysed by UDP-N-acetylmuramoyl-tripeptide--D-alanyl-D-alanine ligase: murF (QI031_03335).
- L-Homoserine <=> L-Aspartate 4-semialdehyde. L-Homoserine + NAD+ <=> L-Aspartate 4-semialdehyde + NADH + H+ (R01773, EC 1.1.1.3). Catalysed by homoserine dehydrogenase: QI031_27835.
- L-Homoserine <=> L-Aspartate 4-semialdehyde. L-Homoserine + NADP+ <=> L-Aspartate 4-semialdehyde + NADPH + H+ (R01775, EC 1.1.1.3). Catalysed by homoserine dehydrogenase: QI031_27835.

This pathway is Lysine biosynthesis - Halotia branconii.
KEGG pathway hbq00300
Class: Metabolism > Amino acid metabolism

[Modules complete in this genome]
- Lysine biosynthesis, DAP aminotransferase pathway, aspartate => lysine (M00527)
